beta-Alanine metabolism - Corynebacterium appendicis
KEGG pathway capp00410
Organism: Corynebacterium appendicis (Prokaryotes > Bacteria > Actinomycetota > Corynebacterium)
Genes are placed on KEGG's reference pathway by orthology. The organism may not use every step.
Class: Metabolism > Metabolism of other amino acids

## Reactions
  Propanoyl-CoA <=> Propenoyl-CoA. Propanoyl-CoA + Oxygen <=> Propenoyl-CoA + Hydrogen peroxide (R12356, EC 1.3.3.6). Catalysed by acyl-CoA oxidase: CAPP_08125.
  beta-Alanine => Pantothenate. ATP + (R)-Pantoate + beta-Alanine <=> AMP + Diphosphate + Pantothenate (R02473, EC 6.3.2.1). Catalysed by pantoate--beta-alanine ligase: panC1 (CAPP_03180), panC2 (CAPP_09845).
